Hydrogen sulfide biosynthesis in Caulobacter zeae

Class: Sulfur metabolism. Proteins placed by automatic annotation (unreviewed entries).

Sub-pathway: sulfite from sulfate
Step 1 of 3: sulfate adenylyltransferase (EC 2.7.7.4). Genes: cysD (SGCZBJ_19065, A0A2N5D808)
  sulfate + ATP + H(+) = adenosine 5'-phosphosulfate + diphosphate [RHEA:18133]
Step 1 of 3: sulfate adenylyltransferase (EC 2.7.7.4); adenylyl-sulfate kinase (EC 2.7.1.25). Genes: cysN (SGCZBJ_19060, A0A2N5D7Z5)
  sulfate + ATP + H(+) = adenosine 5'-phosphosulfate + diphosphate [RHEA:18133]
  adenosine 5'-phosphosulfate + ATP = 3'-phosphoadenylyl sulfate + ADP + H(+) [RHEA:24152]
